Phospholipid metabolism in Danaus plexippus plexippus

Class: Lipid metabolism. Proteins placed by automatic annotation (unreviewed entries).

Other members. Genes: KGM_215102 (A0A212END8), KGM_210321 (A0A212ESI1)
